Organism: Dioscorea dumetorum
Source: MapMan bin assignment (PLAZA 5.0)

Genes assigned to this bin (2):
- DDU919G0013
- DDU914G0091

MapMan bin: Protein translocation > endoplasmic reticulum > co-translational insertion system > SRP (signal recognition particle) receptor complex > component SR-alpha
Identifier: 23.3.1.2.1
Parent bin: Protein translocation > endoplasmic reticulum > co-translational insertion system > SRP (signal recognition particle) receptor complex
